Arginine biosynthesis in Methyloprofundus sp.

Genome GCA_016592635.1 (Gammaproteobacteria); 11 of 12 orthologous groups present.

- ArgA, N-acetylglutamate synthase (COG1246; EC 2.3.1.1): methR_P1777 (BCG64012.1, 439 aa)
- ArgJ, Glutamate N-acetyltransferase (ornithine transacetylase) (COG1364; EC 2.3.1.1;EC 2.3.1.35): methR_P0481 (BCG62823.1, 404 aa)
- ArgB, N-acetylglutamate kinase (COG0548; EC 2.7.2.8): methR_P1777 (BCG64012.1, 439 aa), methR_P3844 (BCG65972.1, 297 aa)
- ArgC, N-acetyl-gamma-glutamylphosphate reductase (COG0002; EC 1.2.1.38): methR_P3346 (BCG65502.1, 344 aa)
- ArgD, Acetylornithine aminotransferase (COG4992; EC 2.6.1.11;EC 2.6.1.17): methR_P0250 (BCG62604.1, 463 aa), methR_P1773 (BCG64008.1, 399 aa)
- ArgE, Acetylornithine deacetylase (COG0624; EC 3.5.1.16): methR_P2941 (BCG65120.1, 378 aa)
- CarA, Carbamoylphosphate synthase small subunit (COG0505; EC 6.3.5.5): methR_P0465 (BCG62808.1, 378 aa)
- CarB, Carbamoylphosphate synthase large subunit (COG0458; EC 6.3.5.5): methR_P0466 (BCG62809.1, 1072 aa)
- ArgF, Ornithine carbamoyltransferase (COG0078; EC 2.1.3.3): methR_P1774 (BCG64009.1, 299 aa)
- ArgG, Argininosuccinate synthase (COG0137; EC 6.3.4.5): methR_P2746 (BCG64953.1, 403 aa)
- ArgH, Argininosuccinate lyase (COG0165; EC 4.3.2.1): methR_P2909 (BCG65094.1, 464 aa)
Not found in this genome: ArgD (COG0160)
